Acetoin degradation in Intrasporangium oryzae NRRL B-24470

Class: Ketone degradation. Proteins placed by automatic annotation (unreviewed entries).

Other members. Genes: N865_08740 (W9GI49)
